Organism: Malus domestica
Source: MapMan bin assignment (PLAZA 5.0)

Genes assigned to this bin (4):
MD15G1284500, MD02G1172400, MD07G1003000, MD02G1318300

MapMan bin: Secondary metabolism > terpenoids > carotenoid biosynthesis > xanthophylls > zeaxanthin epoxidase (ZEP)
Identifier: 9.1.6.2.3
Parent bin: Secondary metabolism > terpenoids > carotenoid biosynthesis > xanthophylls
